Aromatic Compounds Degradation, B Ketoadipate pathway in Bacillus alkalitelluris 10368
Subsystem of EMBL GEMs Bacillus alkalitelluris 10368, a genome-scale metabolic model of Bacillus alkalitelluris 10368. It holds 6 reactions and 2 genes.
The model file names no subsystems; reactions are grouped by the subsystem or pathway that their identifiers have in BiGG, VMH, KEGG or MetaCyc, so a group may be only a fragment of its pathway.

1. Dehydroshikimate dehydratase (DHSKDH), EC 4.2.1.118
   3-Dehydroshikimate -> H2O + 3,4-Dihydroxybenzoate  (cytosol)

2. Protocatechuate 3 4 dioxygenase (PCADYOX), EC 1.13.11.3
   O2 + 3,4-Dihydroxybenzoate -> 2 H+ + Cis,cis-Butadiene-1,2,4-tricarboxylate  (cytosol)

3. MUCCY kt (MUCCY_kt), EC 5.5.1.2
   H+ + Cis,cis-Butadiene-1,2,4-tricarboxylate -> 4-Carboxymuconolactone  (cytosol)

4. 4CMLCL kt (4CMLCL_kt), EC 4.1.1.44
   H+ + 4-Carboxymuconolactone -> CO2 + 5-Oxo-4,5-dihydrofuran-2-acetate  (cytosol)

5. 3-oxoadipate enol-lactone hydrolase (OXOAEL), EC 3.1.1.24
   H2O + 5-Oxo-4,5-dihydrofuran-2-acetate -> H+ + 3-Oxoadipate  (cytosol)
   Genes: WP_088074518.1 or WP_088077100.1

6. 3-oxoadipate CoA-transferase (3OADPCOAT), EC 2.8.3.6
   Succinyl-CoA + 3-Oxoadipate -> 3-Oxoadipyl-CoA + Succinate  (cytosol)